Protein homeostasis > proteolysis > serine-type peptidase activities > chloroplast Clp-type protease complex > chaperone component ClpC
Zostera marina, MapMan bin assignment (PLAZA 5.0)

Identifier: 19.4.2.9.4
Parent bin: Protein homeostasis > proteolysis > serine-type peptidase activities > chloroplast Clp-type protease complex

Genes assigned to this bin (2):
- Zosma06g08470
- Zosma02g15910
